Organism: Isoptericola sediminis. Proteins placed by automatic annotation (unreviewed entries).

Member: aconitate hydratase (EC 4.2.1.3). Genes: acnA (HLI28_13855, A0A849K837)
  citrate = D-threo-isocitrate [RHEA:10336]
Member: methylisocitrate lyase (EC 4.1.3.30). Genes: prpB (HLI28_00155, A0A849K146)
  (2S,3R)-3-hydroxybutane-1,2,3-tricarboxylate = pyruvate + succinate [RHEA:16809]
Member: 3-isopropylmalate dehydratase (EC 4.2.1.33). Genes: leuC (HLI28_09340, A0A849K7J8)
  (2R,3S)-3-isopropylmalate = (2S)-2-isopropylmalate [RHEA:32287]

Pathway: propanoate degradation (organic acid metabolism) in Isoptericola sediminis.
